Organism: Desulfomicrobium orale DSM 12838. Proteins placed by automatic annotation (unreviewed entries).

Sub-pathway: glycine from L-serine
Step 1 of 1: glycine hydroxymethyltransferase (EC 2.1.2.1). Genes: glyA (AXF15_06365, A0A109W5V9)
  (6R)-5,10-methylene-5,6,7,8-tetrahydrofolate + glycine + H2O = (6S)-5,6,7,8-tetrahydrofolate + L-serine [RHEA:15481]

Pathway: glycine biosynthesis (amino-acid biosynthesis) in Desulfomicrobium orale DSM 12838.
